Alginate biosynthesis in Pseudomonas tritici

Class: Glycan biosynthesis. Proteins placed by automatic annotation (unreviewed entries).

Member: GDP-mannose 6-dehydrogenase (EC 1.1.1.132). Genes: HU722_0006165 (A0A8H9YT65)
  GDP-alpha-D-mannose + 2 NAD(+) + H2O = GDP-alpha-D-mannuronate + 2 NADH + 3 H(+) [RHEA:21728]
Other members. Genes: HU722_0006120 (A0A8H9YU05), HU722_0006125 (A0A8H9YV23), HU722_0006115 (A0A8H9YV59), HU722_0006135 (A0A8I0CXU3)
